# Steroid degradation - Halobaculum roseum
KEGG pathway hre00984
Organism: Halobaculum roseum (Prokaryotes > Archaea > Methanobacteriota > Halobaculum)
Genes are placed on KEGG's reference pathway by orthology. The organism may not use every step.
Class: Metabolism > Xenobiotics biodegradation and metabolism

## Reactions
- 3-[(3aS,4S,5R,7aS)-5-Hydroxy-7a-methyl-1-oxooctahydro-1H-inden-4-yl]-3-oxopropanoyl-CoA => Acetyl-CoA + (3aS,4S,5R,7aS)-5-Hydroxy-7a-methyl-1-oxooctahydro-1H-indene-4-carboxyl-CoA. 3-[(3aS,4S,5R,7aS)-5-Hydroxy-7a-methyl-1-oxooctahydro-1H-inden-4-yl]-3-oxopropanoyl-CoA + CoA <=> (3aS,4S,5R,7aS)-5-Hydroxy-7a-methyl-1-oxooctahydro-1H-indene-4-carboxyl-CoA + Acetyl-CoA (R13479, EC 2.3.1.16). Catalysed by acetyl-CoA acyltransferase: K6T36_07835.
- 9-Carboxy-6-methyl-3,7-dioxononanoyl-CoA => Acetyl-CoA + 7-Carboxy-4-methyl-5-oxoheptanoyl-CoA. 9-Carboxy-6-methyl-3,7-dioxononanoyl-CoA + CoA <=> 7-Carboxy-4-methyl-5-oxoheptanoyl-CoA + Acetyl-CoA (R13483, EC 2.3.1.16). Catalysed by acetyl-CoA acyltransferase: K6T36_07835.
- 3,24-Dioxocholest-4-en-26-oyl-CoA => Propanoyl-CoA + 3-Oxochol-4-en-24-oyl-CoA. 3,24-Dioxocholest-4-en-26-oyl-CoA + CoA <=> 3-Oxochol-4-en-24-oyl-CoA + Propanoyl-CoA (R13467, EC 2.3.1.16). Catalysed by acetyl-CoA acyltransferase: K6T36_07835.
- 3,22-Dioxochol-4-en-24-oyl-CoA => Acetyl-CoA + 3-Oxopregnene-20-carboxyl-CoA. 3,22-Dioxochol-4-en-24-oyl-CoA + CoA <=> 3-Oxopregnene-20-carboxyl-CoA + Acetyl-CoA (R13471, EC 2.3.1.16). Catalysed by acetyl-CoA acyltransferase: K6T36_07835.
